D-ribose degradation in Oceanobacillus iheyensis HTE831

Class: Carbohydrate metabolism. Proteins placed by automatic annotation (unreviewed entries).

Sub-pathway: D-ribose 5-phosphate from beta-D-ribopyranose
Step 2 of 2: ribokinase (EC 2.7.1.15). Genes: rbsK (Q8ENB1)
  D-ribose + ATP = D-ribose 5-phosphate + ADP + H(+) [RHEA:13697]
